Path2Models BMID000000141058: Reactions with no subsystem (part 4 of 7)
Organism: Burkholderia glumae (strain BGR1)
1009 reactions and 855 genes.

433. MNXR62101_i, EC 1.16.8.1
   3 H(+) + flavin mononucleotide + 2 cob(I)yrinate a,c-diamide <-> FMNH2 + 2 cob(II)yrinic acid a,c diamide(4-)  (intracellular)
   Genes: MetaCyc_GJI5_714_MONOMER

434. MNXR23444_i, EC 1.14.99.40
   H(+) + NADH(2-) + FMNH2 + dioxygen <-> 5,6-dimethylbenzimidazole + D-erythrose 4-phosphate(2-) + unknown + NAD(+)  (intracellular)
   Genes: MetaCyc_GJI5_714_MONOMER

435. MNXR24134_i
   selenophosphate + tRNA containing 5-methylaminomethyl-2-thiouridylate <-> tRNA containing 5-methylaminomethyl-2-selenouridine + unknown  (intracellular)
   Genes: MetaCyc_GJI5_732_MONOMER

436. MNXR62693_i, EC 1.2.1.-
   4 H(+) + NADH(2-) + 3-oxocholest-4-en-26-oate <-> 3-oxocholest-4-en-26-al + H2O + NAD(+)  (intracellular)

437. MNXR62694_i, EC 1.1.1.-
   H(+) + NADH(2-) + dioxygen + 3-oxocholest-4-en-26-ol <-> 3-oxocholest-4-en-26-al + 2 H2O + NAD(+)  (intracellular)

438. MNXR6913_i, EC 1.1.1.56
   H(+) + NADH(2-) + D-ribulose <-> D-ribitol + NAD(+)  (intracellular)
   Genes: MetaCyc_GJI5_3858_MONOMER

439. MNXR6821_i, EC 1.1.1.11
   H(+) + NADH(2-) + D-xylulose <-> D-arabinitol + NAD(+)  (intracellular)
   Genes: MetaCyc_GJI5_2991_MONOMER

440. MNXR22552_i, EC 1.1.1.-
   NADH(2-) + CO(2) + D-ribulose 5-phosphate(2-) <-> 6-phosphonatooxy-D-gluconate + NAD(+)  (intracellular)

441. MNXR62675_i, EC 1.2.1.-
   H(+) + NADH(2-) + propanoyl-CoA <-> CoA + NAD(+) + propanal  (intracellular)
   Genes: MetaCyc_GJI5_3768_MONOMER

442. MNXR22364_i, EC 1.2.1.-
   2 H(+) + NADH(2-) + 3-oxo-24-ethyl-cholest-4-en-26-oate <-> 3-oxo-24-ethyl-26-al-cholest-4-ene + H2O + NAD(+)  (intracellular)

443. MNXR22365_i, EC 1.1.1.-
   H(+) + NADH(2-) + 3-oxo-24-ethyl-26-al-cholest-4-ene <-> 3-oxo-24-ethyl-26-hydroxy-cholest-4-ene + NAD(+)  (intracellular)

444. MNXR22366_i, EC 1.14.13.-
   H(+) + NADH(2-) + 3-oxo-24-ethyl-cholest-4-ene + dioxygen <-> 3-oxo-24-ethyl-26-hydroxy-cholest-4-ene + H2O + NAD(+)  (intracellular)

445. 3-methyl-2-oxobutanoate:NAD+ oxidoreductase (CoA-mehtylpropanoylating) (MNXR3956_i), EC 1.2.1.25
   CoA + 3-methyl-2-oxobutanoate + NAD(+) <-> NADH(2-) + CO(2) + isobutyryl-CoA  (intracellular)
   Genes: MetaCyc_GJI5_3756_MONOMER or MetaCyc_GJI5_3757_MONOMER

446. MNXR61836_i, EC 2.3.1.37
   H(+) + glycine + succinyl-CoA <-> CoA + CO(2) + 5-aminolevulinate  (intracellular)

447. MNXR22886_i, EC 4.1.1.72
   H(+) + 3-methyl-2-oxobutanoate <-> CO(2) + isobutyraldehyde  (intracellular)

448. MNXR22890_i, EC 1.1.1.1
   H(+) + NADH(2-) + isobutyraldehyde <-> isobutanol + NAD(+)  (intracellular)
   Genes: MetaCyc_GJI5_4953_MONOMER or MetaCyc_GJI5_4986_MONOMER

449. mannitol:NAD+ 1-oxidoreductase (MNXR17174_i), EC 1.1.1.255
   H(+) + NADH(2-) + D-mannopyranose <-> D-mannitol + NAD(+)  (intracellular)
   Genes: MetaCyc_GJI5_3681_MONOMER

450. MNXR20535_i, EC 1.1.1.67
   H(+) + NADH(2-) + keto-D-fructose <-> D-mannitol + NAD(+)  (intracellular)
   Genes: MetaCyc_GJI5_3681_MONOMER

451. MNXR37188_i, EC 1.1.1.57
   H(+) + NADH(2-) + keto-D-fructuronate <-> D-mannonate + NAD(+)  (intracellular)
   Genes: MetaCyc_GJI5_3681_MONOMER

452. hydrogen:NAD+, ferredoxin oxidoreductase (MNXR57497_i), EC 1.12.1.4
   5 H(+) + NADH(2-) + 2 reduced ferredoxin <-> 2 oxidized ferredoxin + NAD(+) + 2 H2  (intracellular)
   Genes: MetaCyc_GJI5_2533_MONOMER

453. hydrogen:ferredoxin oxidoreductase (MNXR56779_i), EC 1.12.7.2, 1.12.99.-
   2 H(+) + reduced ferredoxin <-> oxidized ferredoxin + H2  (intracellular)
   Genes: MetaCyc_GJI5_2533_MONOMER

454. MNXR61480_i, EC 1.2.7.3
   CO(2) + 2 reduced ferredoxin + succinyl-CoA <-> CoA + 2 oxidized ferredoxin + 2-oxoglutarate  (intracellular)

455. dTDP-4-amino-4,6-dideoxy-D-galactose:2-oxoglutarate aminotransferase (MNXR33700_i), EC 2.6.1.-, 2.6.1.59
   dTDP-4-amino-4,6-dideoxy-D-galactose + 2-oxoglutarate <-> dTDP-4-dehydro-6-deoxy-alpha-D-glucose + L-glutamate  (intracellular)
   Genes: MetaCyc_GJI5_1446_MONOMER

456. MNXR63001_i
   L-glutamate + N-acetylglutaminylglutamine amide <-> L-glutamine zwitterion + N-acetylglutaminylglutamine  (intracellular)
   Genes: MetaCyc_GJI5_46_MONOMER or MetaCyc_GJI5_666_MONOMER

457. MNXR63000_i
   H(+) + CoA + H2O + N-acetylglutaminylglutamine <-> acetyl-CoA(4-) + 2 L-glutamine zwitterion  (intracellular)

458. MNXR20687_i
   acetoacetate + L-3-aminobutanoyl-CoA(3-) <-> acetyl-CoA(4-) + (5S)-5-amino-3-oxohexanoic acid zwitterion  (intracellular)
   Genes: MetaCyc_GJI5_4111_MONOMER

459. MNXR63875_i, EC 6.4.1.2
   a biotinylated [BCCP dimer] + malonyl-CoA <-> a carboxylated-biotinylated [BCCP dimer] + acetyl-CoA(4-)  (intracellular)
   Genes: MetaCyc_GJI5_4344_MONOMER

460. MNXR20175_i, EC 6.3.4.14
   H(+) + a carboxylated-biotinylated [BCCP dimer] + ADP + phosphate <-> ATP + bicarbonate + a biotinylated [BCCP dimer]  (intracellular)
   Genes: MetaCyc_GJI5_4809_MONOMER or MetaCyc_GJI5_523_MONOMER

461. MNXR61852_i, EC 6.4.1.2
   H(+) + ADP + phosphate + malonyl-CoA <-> acetyl-CoA(4-) + ATP + bicarbonate  (intracellular)
   Genes: MetaCyc_GJI5_4344_MONOMER or MetaCyc_GJI5_4629_MONOMER or MetaCyc_GJI5_4809_MONOMER or MetaCyc_GJI5_523_MONOMER or MetaCyc_GJI5_524_MONOMER or MetaCyc_GJI5_2401_MONOMER

462. R07641 (MNXR1067_i), EC 6.3.4.16, 6.3.5.5
   2 H(+) + carbamoyl phosphate(2-) + 2 ADP + phosphate <-> NH4(+) + 2 ATP + bicarbonate  (intracellular)
   Genes: MetaCyc_GJI5_1162_MONOMER or MetaCyc_GJI5_1164_MONOMER

463. MNXR63351_i
   2 H(+) + H2O + dioxygen + 4-Imidazolone-5-propanoate <-> NH4(+) + formate + 4-oxoglutaramate  (intracellular)

464. glycinamide ribonucleotide transformylase (MNXR2552_i), EC 2.1.2.-
   H(+) + N(2)-formyl-N(1)-(5-phospho-D-ribosyl)glycinamide(2-) + ADP + phosphate <-> ATP + formate + N(1)-(5-phospho-D-ribosyl)glycinamide(1-)  (intracellular)
   Genes: MetaCyc_GJI5_2709_MONOMER or MetaCyc_GJI5_2924_MONOMER

465. MNXR22864_i
   H2O + formyl-isoglutamine <-> formate + L-isoglutamine  (intracellular)

466. MNXR22038_i
   H(+) + a reduced hydrogenase 3 + CO(2) <-> an oxidized hydrogenase 3 + formate  (intracellular)
   Genes: MetaCyc_GJI5_4363_MONOMER or MetaCyc_GJI5_4365_MONOMER or MetaCyc_GJI5_881_MONOMER or MetaCyc_GJI5_882_MONOMER or MetaCyc_GJI5_883_MONOMER

467. MNXR62576_i
   2 H(+) + a reduced hydrogenase 3 <-> an oxidized hydrogenase 3 + H2  (intracellular)
   Genes: MetaCyc_GJI5_2533_MONOMER

468. Hydrogen:NAD+ oxidoreductase (MNXR56781_i), EC 1.12.1.2, 1.8.1.15
   H(+) + NADH(2-) <-> NAD(+) + H2  (intracellular)
   Genes: MetaCyc_GJI5_2533_MONOMER

469. hydrogen:NADP+ oxidoreductase (MNXR56780_i), EC 1.12.1.2, 1.12.1.3
   H(+) + NADPH <-> NADP(+) + H2  (intracellular)
   Genes: MetaCyc_GJI5_2533_MONOMER

470. MNXR62733_i, EC 1.1.1.100
   H(+) + NADPH + 3-oxo-eicosatrienoyl-CoA <-> NADP(+) + 3-hydroxy-eicosatrienoyl-CoA  (intracellular)
   Genes: MetaCyc_GJI5_978_MONOMER or MetaCyc_GJI5_2837_MONOMER

471. MNXR23861_i, EC 1.1.1.100
   H(+) + NADPH + an acetoacetyl-[acp] <-> NADP(+) + a (R)-3-hydroxybutanoyl-[acp]  (intracellular)
   Genes: MetaCyc_GJI5_978_MONOMER or MetaCyc_GJI5_2837_MONOMER

472. MNXR62989_i, EC 1.1.1.100
   H(+) + NADPH + 3-oxo-docosapentaenoyl-CoA <-> NADP(+) + 3-hydroxy-docosapentaenoyl-CoA  (intracellular)
   Genes: MetaCyc_GJI5_978_MONOMER or MetaCyc_GJI5_2837_MONOMER

473. MNXR19616_i, EC 1.1.1.100
   H(+) + NADPH + a 3-oxoacyl-[acp] <-> NADP(+) + a (3R)-3-hydroxyacyl-[acyl-carrier protein]  (intracellular)
   Genes: MetaCyc_GJI5_978_MONOMER or MetaCyc_GJI5_2837_MONOMER

474. MNXR19611_i, EC 4.2.1.59
   H2O + a trans-2-enoyl-[acyl-carrier protein] <-> a (3R)-3-hydroxyacyl-[acyl-carrier protein]  (intracellular)

475. RXN-14023
   glycolaldehyde + H(+) + NADPH <-> ethylene glycol + NADP(+)  (intracellular)
   Genes: MetaCyc_GJI5_5851_MONOMER or MetaCyc_GJI5_3570_MONOMER or MetaCyc_GJI5_3575_MONOMER or MetaCyc_GJI5_3868_MONOMER or MetaCyc_GJI5_4546_MONOMER or MetaCyc_GJI5_4552_MONOMER or MetaCyc_GJI5_5202_MONOMER or MetaCyc_GJI5_5329_MONOMER or MetaCyc_GJI5_5378_MONOMER or MetaCyc_GJI5_95_MONOMER or MetaCyc_GJI5_2556_MONOMER or MetaCyc_GJI5_2836_MONOMER

476. MNXR62516_i, EC 1.2.1.-
   H(+) + H(+) + apo-4'-lycopenoate + NADPH <-> apo-4'-lycopenal + H2O + NADP(+)  (intracellular)
   Genes: MetaCyc_GJI5_5851_MONOMER or MetaCyc_GJI5_3570_MONOMER or MetaCyc_GJI5_3575_MONOMER or MetaCyc_GJI5_3868_MONOMER or MetaCyc_GJI5_4546_MONOMER or MetaCyc_GJI5_4552_MONOMER or MetaCyc_GJI5_5202_MONOMER or MetaCyc_GJI5_5329_MONOMER or MetaCyc_GJI5_5378_MONOMER or MetaCyc_GJI5_95_MONOMER or MetaCyc_GJI5_2556_MONOMER or MetaCyc_GJI5_2836_MONOMER

477. MNXR20300_i, EC 1.3.1.34
   H(+) + trans-Δ2, cis-Δ4-decadienoyl-CoA + NADPH <-> NADP(+) + trans-dec-2-enoyl-CoA  (intracellular)
   Genes: MetaCyc_GJI5_5216_MONOMER

478. MNXR63112_i, EC 1.3.8.7
   an oxidized electron-transfer flavoprotein + decanoyl-CoA <-> a reduced electron-transfer flavoprotein + trans-dec-2-enoyl-CoA  (intracellular)
   Genes: MetaCyc_GJI5_4125_MONOMER or MetaCyc_GJI5_4632_MONOMER or MetaCyc_GJI5_4695_MONOMER or MetaCyc_GJI5_5301_MONOMER or MetaCyc_GJI5_3248_MONOMER

479. MNXR36760_i, EC 1.3.8.5
   an oxidized electron-transfer flavoprotein + 2-methylbutanoyl-CoA <-> a reduced electron-transfer flavoprotein + 2-methylbut-2-enoyl-CoA  (intracellular)

480. MNXR62459_i, EC 1.3.8.7
   an oxidized electron-transfer flavoprotein + a medium-chain 2,3,4-saturated fatty acyl CoA <-> a reduced electron-transfer flavoprotein + a medium-chain trans-2,3-dehydroacyl-CoA  (intracellular)
   Genes: MetaCyc_GJI5_3584_MONOMER or MetaCyc_GJI5_4125_MONOMER or MetaCyc_GJI5_4632_MONOMER or MetaCyc_GJI5_4695_MONOMER or MetaCyc_GJI5_5301_MONOMER or MetaCyc_GJI5_3248_MONOMER

481. MNXR61857_i, EC 1.3.8.-
   an oxidized electron-transfer flavoprotein + a 2,3,4-saturated fatty acyl CoA <-> a reduced electron-transfer flavoprotein + a trans-2-enoyl-CoA  (intracellular)
   Genes: MetaCyc_GJI5_3584_MONOMER or MetaCyc_GJI5_4125_MONOMER or MetaCyc_GJI5_4632_MONOMER or MetaCyc_GJI5_4695_MONOMER or MetaCyc_GJI5_5301_MONOMER or MetaCyc_GJI5_3248_MONOMER

482. MNXR20180_i, EC 1.3.8.1
   crotonoyl-CoA(4-) + a reduced electron-transfer flavoprotein <-> an oxidized electron-transfer flavoprotein + butanoyl-CoA  (intracellular)

483. MNXR61623_i, EC 2.8.3.9
   acetoacetate + butanoyl-CoA <-> butyrate + acetoacetyl-CoA  (intracellular)
   Genes: MetaCyc_GJI5_2197_MONOMER

484. MNXR64155_i, EC 2.8.3.5
   acetoacetate + succinyl-CoA <-> succinate(2-) + acetoacetyl-CoA  (intracellular)
   Genes: MetaCyc_GJI5_2198_MONOMER

485. MNXR61851_i, EC 2.3.1.9
   CoA + acetoacetyl-CoA <-> 2 acetyl-CoA(4-)  (intracellular)
   Genes: MetaCyc_GJI5_1409_MONOMER or MetaCyc_GJI5_1628_MONOMER or MetaCyc_GJI5_3120_MONOMER or MetaCyc_GJI5_3290_MONOMER

486. MNXR55229_i
   3 H(+) + acetyl-CoA(4-) + 3-hydroxyadipyl-CoA <-> CoA + 2-[(1R,6S)-1,6-dihydroxycyclohexa-2,4-dien-1-yl]acetyl-coA + 2 H2O  (intracellular)
   Genes: MetaCyc_GJI5_4130_MONOMER

487. MNXR62028_i, EC 2.3.1.9
   CoA + 2-methylacetoacetyl-CoA(4-) <-> acetyl-CoA(4-) + propanoyl-CoA  (intracellular)
   Genes: MetaCyc_GJI5_1409_MONOMER or MetaCyc_GJI5_3120_MONOMER or MetaCyc_GJI5_3290_MONOMER

488. MNXR61478_i, EC 2.3.3.5
   H2O + oxaloacetate + propanoyl-CoA <-> H(+) + CoA + (2S,3S)-2-methylcitrate(3-)  (intracellular)
   Genes: MetaCyc_GJI5_5673_MONOMER

489. MNXR33677_i, EC 4.2.1.79
   (Z)-but-2-ene-1,2,3-tricarboxylate + H2O <-> (2S,3S)-2-methylcitrate(3-)  (intracellular)
   Genes: MetaCyc_GJI5_4317_MONOMER

490. MNXR34061_i, EC 4.2.1.117
   H2O + trans-2-methylaconitate <-> (2S,3S)-2-methylcitrate(3-)  (intracellular)
   Genes: MetaCyc_GJI5_4317_MONOMER

491. MNXR62082_i, EC 2.3.1.-
   phosphate + propanoyl-CoA <-> CoA + propanoyl phosphate  (intracellular)
   Genes: MetaCyc_GJI5_975_MONOMER

492. MNXR62625_i, EC 2.3.1.9
   CoA + β-ketovaleryl-CoA <-> acetyl-CoA(4-) + propanoyl-CoA  (intracellular)
   Genes: MetaCyc_GJI5_1409_MONOMER or MetaCyc_GJI5_3120_MONOMER or MetaCyc_GJI5_3290_MONOMER

493. MNXR62672_i, EC 2.3.1.176
   CoA + 3,24-dioxocholest-4-en-26-oyl-CoA <-> 3-oxochol-4-en-24-oyl-CoA + propanoyl-CoA  (intracellular)
   Genes: MetaCyc_GJI5_3832_MONOMER

494. MNXR63861_i, EC 2.8.3.-
   propionate + succinyl-CoA <-> succinate(2-) + propanoyl-CoA  (intracellular)
   Genes: MetaCyc_GJI5_4505_MONOMER

495. MNXR62686_i, EC 3.1.2.-
   2 H(+) + propanoyl-CoA + 3,24-dioxo-cholest-4-en-26-oate <-> 3-oxo-24-(isopropanoyl)-cholest-4,24-dien-26-oyl-CoA + H2O  (intracellular)

496. MNXR62077_i, EC 6.2.1.17
   diphosphate(3-) + AMP + propanoyl-CoA <-> CoA + ATP + propionate  (intracellular)
   Genes: MetaCyc_GJI5_2579_MONOMER

497. MNXR62031_i, EC 4.1.1.41
   H(+) + (S)-methylmalonyl-CoA <-> CO(2) + propanoyl-CoA  (intracellular)
   Genes: MetaCyc_GJI5_4629_MONOMER

498. MNXR61463_i, EC 1.2.4.4
   H(+) + 3-methyl-2-oxobutanoate + an [apo BCAA dehydrogenase E2 protein] N6-lipoyl-L-lysine <-> an [apo BCAA dehydrogenase E2 protein] N6-S-[2-methylpropanoyl]dihydrolipoyl-L-lysine + CO(2)  (intracellular)
   Genes: MetaCyc_GJI5_3756_MONOMER or MetaCyc_GJI5_3757_MONOMER

499. MNXR19382_i, EC 2.3.1.168
   isobutyryl-CoA + an [apo BCAA dehydrogenase E2 protein] N6-dihydrolipoyl-L-lysine <-> an [apo BCAA dehydrogenase E2 protein] N6-S-[2-methylpropanoyl]dihydrolipoyl-L-lysine + CoA  (intracellular)
   Genes: MetaCyc_GJI5_3756_MONOMER or MetaCyc_GJI5_3757_MONOMER

500. MNXR24112_i, EC 1.2.4.1
   H(+) + pyruvate + a [pyruvate dehydrogenase E2 protein] N6-lipoyl-L-lysine <-> CO(2) + a [pyruvate dehydrogenase E2 protein] N6-S-acetyldihydrolipoyl-L-lysine  (intracellular)
   Genes: MetaCyc_GJI5_3626_MONOMER or MetaCyc_GJI5_1096_MONOMER or MetaCyc_GJI5_2522_MONOMER

501. MNXR62612_i
   Thiamine diphosphate + a [pyruvate dehydrogenase E2 protein] N6-S-acetyldihydrolipoyl-L-lysine <-> a [pyruvate dehydrogenase E2 protein] N6-lipoyl-L-lysine + 2-Hydroxyethyl-ThPP  (intracellular)
   Genes: MetaCyc_GJI5_3626_MONOMER or MetaCyc_GJI5_1096_MONOMER or MetaCyc_GJI5_2522_MONOMER

502. MNXR24110_i, EC 1.8.1.4
   H(+) + NADH(2-) + a [pyruvate dehydrogenase E2 protein] N6-lipoyl-L-lysine <-> a [pyruvate dehydrogenase E2 protein] N6-dihydrolipoyl-L-lysine + NAD(+)  (intracellular)
   Genes: MetaCyc_GJI5_3626_MONOMER or MetaCyc_GJI5_1096_MONOMER or MetaCyc_GJI5_2522_MONOMER

503. MNXR24111_i, EC 2.3.1.12
   CoA + a [pyruvate dehydrogenase E2 protein] N6-S-acetyldihydrolipoyl-L-lysine <-> a [pyruvate dehydrogenase E2 protein] N6-dihydrolipoyl-L-lysine + acetyl-CoA(4-)  (intracellular)
   Genes: MetaCyc_GJI5_3626_MONOMER or MetaCyc_GJI5_1096_MONOMER or MetaCyc_GJI5_2521_MONOMER or MetaCyc_GJI5_2522_MONOMER

504. MNXR63213_i, EC 2.3.1.174
   CoA + 3-oxoadipyl-CoA(5-) <-> acetyl-CoA(4-) + succinyl-CoA  (intracellular)
   Genes: MetaCyc_GJI5_3832_MONOMER

505. MNXR63343_i, EC 2.3.1.109
   H(+) + N(2)-succinyl-L-ornithinate(1-) + CoA <-> L-ornithinium(1+) + succinyl-CoA  (intracellular)
   Genes: MetaCyc_GJI5_1038_MONOMER or MetaCyc_GJI5_1039_MONOMER

506. MNXR61879_i, EC 2.3.1.109
   H(+) + CoA + N(2)-(3-carboxylatopropionyl)-L-arginine(1-) <-> L-argininium(1+) + succinyl-CoA  (intracellular)
   Genes: MetaCyc_GJI5_1038_MONOMER or MetaCyc_GJI5_1039_MONOMER

507. MNXR63852_i, EC 2.3.1.61
   H(+) + a [2-oxoglutarate dehydrogenase E2 protein] N6-dihydrolipoyl-L-lysine + succinyl-CoA <-> CoA + a [2-oxoglutarate dehydrogenase E2 protein] N6-S-succinyldihydrolipoyl-L-lysine  (intracellular)
   Genes: MetaCyc_GJI5_5621_MONOMER or MetaCyc_GJI5_2033_MONOMER or MetaCyc_GJI5_2034_MONOMER

508. MNXR19607_i, EC 1.2.4.2
   2 H(+) + a [2-oxoglutarate dehydrogenase E2 protein] N6-lipoyl-L-lysine + 2-oxoglutarate <-> a [2-oxoglutarate dehydrogenase E2 protein] N6-S-succinyldihydrolipoyl-L-lysine + CO(2)  (intracellular)
   Genes: MetaCyc_GJI5_4915_MONOMER or MetaCyc_GJI5_5103_MONOMER or MetaCyc_GJI5_5621_MONOMER or MetaCyc_GJI5_2034_MONOMER or MetaCyc_GJI5_2346_MONOMER

509. 4-(phosphonooxy)threonine:NAD oxidoreductase (MNXR16307_i), EC 1.1.1.262
   NADH(2-) + 3-ammonio-2-oxopropyl phosphate(1-) + CO(2) <-> 4-(phosphonooxy)-L-threonine + NAD(+)  (intracellular)
   Genes: MetaCyc_GJI5_4548_MONOMER or MetaCyc_GJI5_5019_MONOMER or MetaCyc_GJI5_3110_MONOMER

510. MNXR64215_i, EC 1.1.1.-
   H2O + 2 NAD(+) + UDP-N-acetyl-alpha-D-mannosamine <-> 3 H(+) + 2 NADH(2-) + UDP-N-acetyl-beta-D-mannosaminouronate  (intracellular)
   Genes: MetaCyc_GJI5_907_MONOMER

511. MNXR56888_i, EC 2.4.1.180
   H(+) + UDP + beta-D-ManNAcA-(1->4)-alpha-D-GlcNAc-1-diphospho-ditrans,octacis-undecaprenol <-> N-acetyl-D-glucosaminyldiphospho-ditrans,octacis-undecaprenol + UDP-N-acetyl-beta-D-mannosaminouronate  (intracellular)

512. MNXR22348_i
   NADH(2-) + H2O <-> (6S)-6beta-hydroxy-1,4,5,6-tetrahydronicotinamide adenine dinucleotide  (intracellular)

513. MNXR22349_i
   NADH(2-) + H2O <-> (6R)-6beta-hydroxy-1,4,5,6-tetrahydronicotinamide adenine dinucleotide  (intracellular)

514. ATP:NADH 2'-phosphotransferase (MNXR8287_i), EC 2.7.1.86
   H(+) + NADPH + ADP <-> NADH(2-) + ATP  (intracellular)
   Genes: MetaCyc_GJI5_646_MONOMER

515. MNXR61473_i, EC 1.8.1.4
   H(+) + NADH(2-) + a [lipoyl-carrier protein] N6-lipoyl-L-lysine <-> a [lipoyl-carrier protein] N6-dihydrolipoyl-L-lysine + NAD(+)  (intracellular)
   Genes: MetaCyc_GJI5_3759_MONOMER or MetaCyc_GJI5_2032_MONOMER or MetaCyc_GJI5_2520_MONOMER

516. MNXR22914_i, EC 1.1.1.1
   H(+) + NADH(2-) + 3-methylthiopropanal <-> 3-methylthiopropanol + NAD(+)  (intracellular)
   Genes: MetaCyc_GJI5_4953_MONOMER or MetaCyc_GJI5_4986_MONOMER

517. MNXR22917_i, EC 1.8.1.4
   H(+) + NADH(2-) + a [2-oxoglutarate dehydrogenase E2 protein] N6-lipoyl-L-lysine <-> a [2-oxoglutarate dehydrogenase E2 protein] N6-dihydrolipoyl-L-lysine + NAD(+)  (intracellular)
   Genes: MetaCyc_GJI5_5621_MONOMER or MetaCyc_GJI5_2034_MONOMER

518. MNXR22918_i, EC 1.8.1.4
   H(+) + NADH(2-) + an [apo BCAA dehydrogenase E2 protein] N6-lipoyl-L-lysine <-> an [apo BCAA dehydrogenase E2 protein] N6-dihydrolipoyl-L-lysine + NAD(+)  (intracellular)
   Genes: MetaCyc_GJI5_3756_MONOMER or MetaCyc_GJI5_3757_MONOMER

519. Dihydrolipoamide:NAD+ oxidoreductase (MNXR55548_i), EC 1.8.1.4
   H(+) + NADH(2-) + lipoamide <-> (R)-dihydrolipoamide + NAD(+)  (intracellular)
   Genes: MetaCyc_GJI5_3759_MONOMER or MetaCyc_GJI5_2032_MONOMER or MetaCyc_GJI5_2520_MONOMER

520. MNXR21100_i, EC 1.1.1.1
   H(+) + NADH(2-) + 3-methoxy-4-hydroxyphenylglycolaldehyde <-> 3-methoxy-4-hydroxyphenylglycol + NAD(+)  (intracellular)
   Genes: MetaCyc_GJI5_4953_MONOMER or MetaCyc_GJI5_4986_MONOMER

521. RXN66-478
   phytol + NAD(+) <-> phytenal: C20H38O + NADH(2-) + H(+)  (intracellular)
   Genes: MetaCyc_GJI5_4953_MONOMER or MetaCyc_GJI5_4986_MONOMER

522. 3-Methylbutanol:NAD(P) oxidoreductase (MNXR16261_i), EC 1.1.1.1, 1.1.1.265
   H(+) + NADH(2-) + 3-methylbutanal <-> isoamylol + NAD(+)  (intracellular)
   Genes: MetaCyc_GJI5_4953_MONOMER or MetaCyc_GJI5_4986_MONOMER

523. MNXR22689_i, EC 1.1.1.1
   H(+) + NADH(2-) + 3-indoleglycolaldehyde <-> NAD(+) + indole-3-glycol  (intracellular)
   Genes: MetaCyc_GJI5_4953_MONOMER or MetaCyc_GJI5_4986_MONOMER

524. MNXR22908_i, EC 1.1.1.1
   H(+) + NADH(2-) + 2-methylbutanal <-> 2-methylbutan-1-ol + NAD(+)  (intracellular)
   Genes: MetaCyc_GJI5_4953_MONOMER or MetaCyc_GJI5_4986_MONOMER

525. MNXR21032_i, EC 1.1.1.1
   H(+) + NADH(2-) + (5-hydroxyindol-3-yl)acetaldehyde <-> NAD(+) + 5-hydroxytryptophol  (intracellular)
   Genes: MetaCyc_GJI5_4953_MONOMER or MetaCyc_GJI5_4986_MONOMER

526. MNXR62107_i, EC 1.8.1.-
   H2O + NAD(+) + a primary alcohol <-> H(+) + NADH(2-) + alkyl hydroperoxide  (intracellular)
   Genes: MetaCyc_GJI5_5871_MONOMER or MetaCyc_GJI5_4869_MONOMER

527. MNXR4977_i, EC 1.1.1.58
   H(+) + NADH(2-) + D-tagaturonate <-> D-altronate + NAD(+)  (intracellular)
   Genes: MetaCyc_GJI5_5356_MONOMER

528. MNXR23091_i, EC 1.2.1.-
   2 H2O + L-1-piperideine-6-carboxylate + NAD(+) <-> H(+) + NADH(2-) + L-2-aminoadipate  (intracellular)
   Genes: MetaCyc_GJI5_3926_MONOMER

529. MNXR20000_i
   H(+) + NADH(2-) + 3-oxo-deoxycholyl-CoA <-> deoxycholoyl-CoA(4-) + NAD(+)  (intracellular)

530. deoxycholoyl-CoA hydrolase (MNXR8744_i), EC 3.1.2.26
   H2O + deoxycholoyl-CoA(4-) <-> H(+) + CoA + deoxycholate  (intracellular)
   Genes: MetaCyc_GJI5_1474_MONOMER

531. MNXR20165_i
   H(+) + NADH(2-) + 3-oxo-Δ4-deoxycholyl-CoA <-> 3-oxo-deoxycholyl-CoA + NAD(+)  (intracellular)

532. MNXR20166_i
   H(+) + NADH(2-) + 3-oxo-Δ4,6-cholyl-CoA <-> 3-oxo-Δ4-deoxycholyl-CoA + NAD(+)  (intracellular)

533. MNXR20167_i
   H(+) + NADH(2-) + 3-oxo-Δ4-cholyl-CoA <-> 3-oxo-cholyl-CoA + NAD(+)  (intracellular)
   Genes: MetaCyc_GJI5_4084_MONOMER

534. R03758 (MNXR731_i), EC 1.1.1.103
   2 H(+) + L-2-amino-3-oxobutanoate <-> ammonioacetone + CO(2)  (intracellular)

535. MNXR63793_i, EC 2.3.1.41
   H(+) + a hexanoyl-[acp] + malonyl-CoA <-> CoA + CO(2) + a 3-oxo-octanoyl-[acp]  (intracellular)
   Genes: MetaCyc_GJI5_5841_MONOMER or MetaCyc_GJI5_4291_MONOMER or MetaCyc_GJI5_4292_MONOMER or MetaCyc_GJI5_683_MONOMER or MetaCyc_GJI5_1704_MONOMER or MetaCyc_GJI5_1705_MONOMER or MetaCyc_GJI5_2336_MONOMER or MetaCyc_GJI5_2343_MONOMER or MetaCyc_GJI5_2371_MONOMER

536. MNXR37881_i, EC 2.3.1.41
   CO(2) + a 3-oxo-octanoyl-[acp] + holo-[acyl-carrier protein] <-> a malonyl-[acp] + a hexanoyl-[acp]  (intracellular)

537. MNXR64045_i, EC 2.3.1.41
   a cis-delta5-C24:1-[acp] + a malonyl-[acp] <-> a cis-delta7-3-oxo-C26:1-[acp] + CO(2) + holo-[acyl-carrier protein]  (intracellular)

538. MNXR37479_i
   intracellular S0 + holo-[acyl-carrier protein] <-> a perthiol + intracellular S0  (intracellular)

539. MNXR37480_i
   a DsrEFH complex + a perthiol <-> [DsrEFH complex] persulfide + holo-[acyl-carrier protein]  (intracellular)

540. MNXR21810_i
   a DsrEFH complex + [DsrC] persulfide <-> [DsrEFH complex] persulfide + a DsrC sulfur carrier protein  (intracellular)

541. MNXR21790_i, EC 1.8.99.1
   3 H2O + [DsrC] persulfide <-> HSO(3)(-) + a DsrC sulfur carrier protein  (intracellular)
   Genes: MetaCyc_GJI5_2887_MONOMER

542. MNXR21792_i
   a DsrC protein with an intramolecular disulfide bond <-> a DsrC sulfur carrier protein  (intracellular)

543. MNXR21811_i, EC 1.8.99.1
   3 H2O + [DsrC] persulfide <-> HSO(3)(-) + a DsrC protein with an intramolecular disulfide bond  (intracellular)
   Genes: MetaCyc_GJI5_2887_MONOMER

544. MNXR37478_i
   a DsrC protein with an intramolecular disulfide bond + hydrogen sulfide <-> [DsrC] persulfide  (intracellular)

545. MNXR23192_i
   H(+) + HSO(3)(-) <-> HSO(3)(-)  (intracellular)

546. MNXR64020_i, EC 2.3.1.41
   a cis-delta11-3-oxo-C30:1-[acp] + CO(2) + holo-[acyl-carrier protein] <-> a cis-delta9-C28:1-[acp] + a malonyl-[acp]  (intracellular)

547. MNXR64009_i, EC 2.3.1.41
   a cis-delta17-C36:1-[acp] + a malonyl-[acp] <-> a cis-delta19-3-oxo-C38:1-[acp] + CO(2) + holo-[acyl-carrier protein]  (intracellular)

548. MNXR64084_i, EC 2.3.1.41
   a cis-delta15-C34:1-[acp] + a malonyl-[acp] <-> a cis-delta17-3-oxo-C36:1-[acp] + CO(2) + holo-[acyl-carrier protein]  (intracellular)

549. MNXR64033_i, EC 2.3.1.41
   a cis-delta7-C26:1-[acp] + a malonyl-[acp] <-> a cis-delta9-3-oxo-C28:1-[acp] + CO(2) + holo-[acyl-carrier protein]  (intracellular)

550. MNXR37880_i, EC 2.3.1.41
   CO(2) + a 3-oxo-hexanoyl-[acp] + holo-[acyl-carrier protein] <-> a butyryl-[acp] + a malonyl-[acp]  (intracellular)

551. MNXR63792_i, EC 2.3.1.41
   H(+) + a butyryl-[acp] + malonyl-CoA <-> CoA + CO(2) + a 3-oxo-hexanoyl-[acp]  (intracellular)
   Genes: MetaCyc_GJI5_5841_MONOMER or MetaCyc_GJI5_4291_MONOMER or MetaCyc_GJI5_4292_MONOMER or MetaCyc_GJI5_683_MONOMER or MetaCyc_GJI5_1704_MONOMER or MetaCyc_GJI5_1705_MONOMER or MetaCyc_GJI5_2336_MONOMER or MetaCyc_GJI5_2343_MONOMER or MetaCyc_GJI5_2371_MONOMER

552. MNXR63794_i, EC 2.3.1.41
   H(+) + an octanoyl-[acp] + malonyl-CoA <-> CoA + CO(2) + a 3-oxo-decanoyl-[acp]  (intracellular)
   Genes: MetaCyc_GJI5_5841_MONOMER or MetaCyc_GJI5_4291_MONOMER or MetaCyc_GJI5_4292_MONOMER or MetaCyc_GJI5_683_MONOMER or MetaCyc_GJI5_1704_MONOMER or MetaCyc_GJI5_1705_MONOMER or MetaCyc_GJI5_2336_MONOMER or MetaCyc_GJI5_2343_MONOMER or MetaCyc_GJI5_2371_MONOMER

553. MNXR37882_i, EC 2.3.1.41
   CO(2) + a 3-oxo-decanoyl-[acp] + holo-[acyl-carrier protein] <-> an octanoyl-[acp] + a malonyl-[acp]  (intracellular)

554. MNXR62388_i, EC 2.3.1.180
   a 3-oxo-glutaryl-[acp] methyl ester + CoA + CO(2) <-> a malonyl-[acp] + malonyl-CoA methyl ester  (intracellular)

555. RXN3O-1803
   a palmitoyl-[acp] + a malonyl-[acp] <-> a 3-oxo-stearoyl-[acp] + CO(2) + holo-[acyl-carrier protein]  (intracellular)

556. MNXR63788_i, EC 2.3.1.41
   H(+) + a palmitoyl-[acp] + malonyl-CoA <-> a 3-oxo-stearoyl-[acp] + CoA + CO(2)  (intracellular)
   Genes: MetaCyc_GJI5_5841_MONOMER or MetaCyc_GJI5_4291_MONOMER or MetaCyc_GJI5_4292_MONOMER or MetaCyc_GJI5_683_MONOMER or MetaCyc_GJI5_1704_MONOMER or MetaCyc_GJI5_1705_MONOMER or MetaCyc_GJI5_2336_MONOMER or MetaCyc_GJI5_2343_MONOMER or MetaCyc_GJI5_2371_MONOMER

557. MNXR63795_i, EC 2.3.1.41
   H(+) + a decanoyl-[acp] + malonyl-CoA <-> CoA + CO(2) + a 3-oxo-dodecanoyl-[acp]  (intracellular)
   Genes: MetaCyc_GJI5_5841_MONOMER or MetaCyc_GJI5_4291_MONOMER or MetaCyc_GJI5_4292_MONOMER or MetaCyc_GJI5_683_MONOMER or MetaCyc_GJI5_1704_MONOMER or MetaCyc_GJI5_1705_MONOMER or MetaCyc_GJI5_2336_MONOMER or MetaCyc_GJI5_2343_MONOMER or MetaCyc_GJI5_2371_MONOMER

558. MNXR37883_i, EC 2.3.1.41
   CO(2) + a 3-oxo-dodecanoyl-[acp] + holo-[acyl-carrier protein] <-> a decanoyl-[acp] + a malonyl-[acp]  (intracellular)

559. MNXR64018_i, EC 2.3.1.41
   a cis-delta19-C38:1-[acp] + a malonyl-[acp] <-> a cis-delta21-3-oxo-C40:1-[acp] + CO(2) + holo-[acyl-carrier protein]  (intracellular)

560. MNXR37884_i, EC 2.3.1.41
   CO(2) + a 3-oxo-myristoyl-[acp] + holo-[acyl-carrier protein] <-> a dodecanoyl-[acp] + a malonyl-[acp]  (intracellular)

561. MNXR24531_i, EC 2.3.1.41
   CoA + CO(2) + a 3-oxo-behenoyl-[acp] <-> icosanoyl-CoA(4-) + a malonyl-[acp]  (intracellular)
   Genes: MetaCyc_GJI5_5841_MONOMER or MetaCyc_GJI5_4291_MONOMER or MetaCyc_GJI5_4292_MONOMER or MetaCyc_GJI5_165_MONOMER or MetaCyc_GJI5_167_MONOMER or MetaCyc_GJI5_683_MONOMER or MetaCyc_GJI5_976_MONOMER or MetaCyc_GJI5_1704_MONOMER or MetaCyc_GJI5_1705_MONOMER or MetaCyc_GJI5_2336_MONOMER or MetaCyc_GJI5_2343_MONOMER or MetaCyc_GJI5_2371_MONOMER

562. MNXR63796_i, EC 2.3.1.41
   H(+) + a dodecanoyl-[acp] + malonyl-CoA <-> CoA + CO(2) + a 3-oxo-myristoyl-[acp]  (intracellular)
   Genes: MetaCyc_GJI5_5841_MONOMER or MetaCyc_GJI5_4291_MONOMER or MetaCyc_GJI5_4292_MONOMER or MetaCyc_GJI5_683_MONOMER or MetaCyc_GJI5_1704_MONOMER or MetaCyc_GJI5_1705_MONOMER or MetaCyc_GJI5_2336_MONOMER or MetaCyc_GJI5_2343_MONOMER or MetaCyc_GJI5_2371_MONOMER

563. MNXR11510_i, EC 6.3.4.6
   2 H(+) + urea-1-carboxylate + ADP + phosphate <-> urea + CO(2) + H2O + ATP  (intracellular)
   Genes: MetaCyc_GJI5_4809_MONOMER

564. pyruvate carboxy-lyase (acetaldehyde-forming) (MNXR4550_i), EC 4.1.1.1, 4.1.1.7, 4.1.1.72, 4.1.1.74, 4.1.1.82
   H(+) + pyruvate <-> CO(2) + acetaldehyde  (intracellular)
   Genes: MetaCyc_GJI5_4915_MONOMER or MetaCyc_GJI5_5103_MONOMER or MetaCyc_GJI5_2346_MONOMER

565. MNXR9226_i, EC 3.7.1.12
   H2O + cobalt-precorrin-5A <-> H(+) + cobalt-precorrin-5B + acetaldehyde  (intracellular)

566. MNXR9218_i, EC 2.1.1.195
   2 H(+) + S-adenosyl-L-homocysteine + cobalt-precorrin-6A <-> S-adenosyl-L-methionine + cobalt-precorrin-5B  (intracellular)

567. MNXR23778_i, EC 2.1.1.163
   H(+) + menaquinol-13 + S-adenosyl-L-homocysteine <-> S-adenosyl-L-methionine + demethylmenaquinol-13  (intracellular)
   Genes: MetaCyc_GJI5_3765_MONOMER

568. MNXR23775_i, EC 2.1.1.163
   H(+) + menaquinol-12 + S-adenosyl-L-homocysteine <-> S-adenosyl-L-methionine + demethylmenaquinol-12  (intracellular)
   Genes: MetaCyc_GJI5_3765_MONOMER

569. MNXR23690_i, EC 2.1.1.163
   H(+) + menaquinone-7 + S-adenosyl-L-homocysteine <-> demethylmenaquinone-7 + S-adenosyl-L-methionine  (intracellular)

570. MNXR23710_i, EC 2.1.1.163
   H(+) + S-adenosyl-L-homocysteine + menaquinol-6 <-> S-adenosyl-L-methionine + demethylmenaquinol-6  (intracellular)
   Genes: MetaCyc_GJI5_3765_MONOMER

571. MNXR63742_i
   H(+) + S-adenosyl-L-homocysteine + tacrolimus (anhydrous) <-> 31-O-desmethylFK-506 + S-adenosyl-L-methionine  (intracellular)
   Genes: MetaCyc_GJI5_1681_MONOMER

572. MNXR24120_i, EC 2.4.99.17
   2 H(+) + an epoxyqueuosine34 in tRNA + adenine + L-methionine zwitterion <-> a 7-aminomethyl-7-deazaguanosine34 in tRNA + S-adenosyl-L-methionine  (intracellular)
   Genes: MetaCyc_GJI5_626_MONOMER

573. MNXR63854_i, EC 2.4.2.29
   7-ammoniomethyl-7-deazaguanine + a guanine34 in tRNA <-> a 7-aminomethyl-7-deazaguanosine34 in tRNA + guanine  (intracellular)
   Genes: MetaCyc_GJI5_625_MONOMER

574. MNXR24172_i, EC 3.2.2.1
   H2O + guanosine <-> aldehydo-D-ribose + guanine  (intracellular)

575. MNXR24255_i
   beta-D-ribose <-> aldehydo-D-ribose  (intracellular)

576. MNXR62118_i, EC 2.7.1.15
   H(+) + ADP + D-ribose 5-phosphate <-> aldehydo-D-ribose + ATP  (intracellular)
   Genes: MetaCyc_GJI5_4390_MONOMER or MetaCyc_GJI5_1899_MONOMER

577. MNXR22786_i
   H(+) + ribose-1-arsenate + dihydrolipoate <-> lipoate + aldehydo-D-ribose + arsenite(1-)  (intracellular)
   Genes: MetaCyc_GJI5_6129_MONOMER

578. MNXR20082_i, EC 3.2.2.7
   H2O + adenosine <-> adenine + aldehydo-D-ribose  (intracellular)
   Genes: MetaCyc_GJI5_4661_MONOMER

579. MNXR5507_i, EC 3.2.2.-
   H2O + cytidine <-> aldehydo-D-ribose + cytosine  (intracellular)

580. MNXR6175_i, EC 3.2.2.3
   H2O + uridine <-> uracil + aldehydo-D-ribose  (intracellular)
   Genes: MetaCyc_GJI5_4661_MONOMER